L-phenylalanine degradation in Aquicoccus porphyridii

Class: Amino-acid degradation. Proteins placed by automatic annotation (unreviewed entries).

Other members. Genes: fahA (FLO80_02925, A0A5A9ZV87)
